Organism: Medicago truncatula
Source: MapMan bin assignment (PLAZA 5.0)

Genes assigned to this bin (3):
- Medtr5g025230
- Medtr5g025250
- Medtr5g025270

MapMan bin: Secondary metabolism > terpenoids > carotenoid biosynthesis > apocarotenoids > class-CCD4 carotenoid cleavage dioxygenase
Identifier: 9.1.6.3.2
Parent bin: Secondary metabolism > terpenoids > carotenoid biosynthesis > apocarotenoids
